IMP biosynthesis via salvage pathway in Anoxybacillus tengchongensis

Class: Purine metabolism. Proteins placed by automatic annotation (unreviewed entries).

Sub-pathway: IMP from hypoxanthine
Step 1 of 1: hypoxanthine phosphoribosyltransferase (EC 2.4.2.8). Genes: HNQ82_002631 (A0A7X0DC52)
  IMP + diphosphate = hypoxanthine + 5-phospho-alpha-D-ribose 1-diphosphate [RHEA:17973]
  GMP + diphosphate = guanine + 5-phospho-alpha-D-ribose 1-diphosphate [RHEA:25424]
